EMBL GEMs Persephonella marina EX H1: Nucleotides
Organism: Persephonella marina EX H1
4 reactions and 2 genes.
The model file names no subsystems; reactions are grouped by the subsystem or pathway that their identifiers have in BiGG, VMH, KEGG or MetaCyc, so a group may be only a fragment of its pathway.

1. Adenylate kinase (d form)
   DAMP + DATP ⇌ 2 DADP  (cytosol)
   Genes: WP_012675745.1

2. Adenylate kinase
   CMP + CTP ⇌ 2 CDP  (cytosol)
   Genes: WP_012675745.1

3. Adenylate kinase
   CTP + DCMP ⇌ CDP + DCDP  (cytosol)
   Genes: WP_012675745.1

4. Sulfate adenylyltransferase, EC 2.7.7.4
   ATP + H+ + Sulfate → Adenosine 5'-phosphosulfate + Diphosphate  (cytosol)
   Genes: WP_012676055.1